Pyrimidine catabolism in Aneurinibacillus aneurinilyticus ATCC 12856
Subsystem of AGORA2 Aneurinibacillus aneurinilyticus ATCC 12856, a genome-scale metabolic model of Aneurinibacillus aneurinilyticus ATCC 12856, version 2.01. It holds 18 reactions and 18 genes.

reaction | equation | compartment | EC | gene rule | PMID
Cytosine Deaminase | cytosine + H2O + H+ => Ammonium + uracil | cytosol | 3.5.4.1 | g.216026.CDS.5296 | -
Pyrimidine-Nucleoside Phosphorylase (Uracil) | phosphate + Uridine <=> alpha-D-Ribose 1-phosphate + uracil | cytosol | 2.4.2.2, 2.4.2.3 | g.216026.CDS.3365 | -
pyrimidine nucleoside phosphorylase cytosine | cytosine + alpha-D-Ribose 1-phosphate <=> Cytidine + phosphate | cytosol | 2.4.2.2 | g.216026.CDS.3365 | -
Cytidine Deaminase | Cytidine + H2O + H+ => Ammonium + Uridine | cytosol | 3.5.4.5 | g.216026.CDS.1103 or g.216026.CDS.3904 | -
dCMP deaminase irreversible | dCMP + H2O + H+ => dUMP + Ammonium | cytosol | - | g.216026.CDS.3201 | -
5-Nucleotidase (dUMP) | dUMP + H2O => Deoxyuridine + phosphate | cytosol | 3.1.3.5, 3.1.3.89 | g.216026.CDS.4132 | -
dCTP aminohydrolase (dUMP-forming) | dCTP + 2 H2O => dUMP + Ammonium + Diphosphate | cytosol | - | g.216026.CDS.1103 | -
Deoxycytidine Deaminase | Deoxycytidine + H2O + H+ => Deoxyuridine + Ammonium | cytosol | 3.5.4.5 | g.216026.CDS.1103 or g.216026.CDS.3904 | -
Dihydropyrimidinase (5, 6-Dihydrouracil) | 5,6-dihydrouracil + H2O => N-carbamoyl-beta-alaninate + H+ | cytosol | 3.5.2.2 | g.216026.CDS.4411 or (g.216026.CDS.3088 or g.216026.CDS.317 or g.216026.CDS.2295 or g.216026.CDS.878 or g.216026.CDS.5327) | -
B-Ureidopropionase | N-carbamoyl-beta-alaninate + H2O + 2 H+ => beta-alanine + CO2 + Ammonium | cytosol | 3.5.1.6 | g.216026.CDS.4942 | -
dihydrouracil dehydrogenase (NADP) irreversible | 5,6-dihydrouracil + NADP+ => H+ + NADPH + uracil | cytosol | - | g.216026.CDS.4282 | -
DUTP Diphosphatase | dUTP + H2O => dUMP + H+ + Diphosphate | cytosol | 3.6.1.-, 3.6.1.23, 3.6.1.9 | g.216026.CDS.2260 or (g.216026.CDS.4828 or g.216026.CDS.3626) | -
5-Methylcytosine aminohydrolase | 5-Methylcytosine + H2O + H+ => Ammonium + Thymine | cytosol | 3.5.4.1 | g.216026.CDS.5296 | -
Dihydrothymin Dehydrogenase (NADP) | 5,6-dihydrothymine + NADP+ <=> H+ + NADPH + Thymine | cytosol | 1.3.1.2 | g.216026.CDS.4282 | -
5, 6-Dihydrothymine:NAD+ Oxidoreductase | H+ + NADH + Thymine => 5,6-dihydrothymine + NAD+ | cytosol | 1.3.1.1 | g.216026.CDS.3379 | -
Dihydropyrimidinase (Dihydrothymine) | 5,6-dihydrothymine + H2O => 3-Ureidoisobutyrate + H+ | cytosol | 3.5.2.2 | g.216026.CDS.4411 or (g.216026.CDS.3088 or g.216026.CDS.317 or g.216026.CDS.2295 or g.216026.CDS.878 or g.216026.CDS.5327) | -
Beta-Ureidopropionase (D-3-Amino-Isobutanoate Forming) | 3-Ureidoisobutyrate + H2O + 2 H+ => D-3-Amino-isobutanoate + CO2 + Ammonium | cytosol | - | g.216026.CDS.4942 | -
5, 6-Dihydrouracil:NAD+ Oxidoreductase | 5,6-dihydrouracil + NAD+ => H+ + NADH + uracil | cytosol | 1.3.1.1 | g.216026.CDS.3379 | -